Pathway: Ribosome biogenesis in eukaryotes - Carassius gibelio (silver crucian carp) (part 15 of 25)
KEGG pathway cgib03008
Organism: Carassius gibelio (silver crucian carp) (Eukaryotes > Animals > Fishes > Cypriniformes)
Genes are placed on KEGG's reference pathway by orthology. The organism may not use every step.

## Genes
  127999868: 5S ribosomal RNA [K01981]
  127999869: 5S ribosomal RNA [K01981]
  127999870: 5S ribosomal RNA [K01981]
  127999871: 5S ribosomal RNA [K01981]
  127999872: 5S ribosomal RNA [K01981]
  127999873: 5S ribosomal RNA [K01981]
  127999874: 5S ribosomal RNA [K01981]
  127999875: 5S ribosomal RNA [K01981]
  127999876: 5S ribosomal RNA [K01981]
  127999877: 5S ribosomal RNA [K01981]
  127999878: 5S ribosomal RNA [K01981]
  127999879: 5S ribosomal RNA [K01981]
  127999881: 5S ribosomal RNA [K01981]
  127999882: 5S ribosomal RNA [K01981]
  127999883: 5S ribosomal RNA [K01981]
  127999884: 5S ribosomal RNA [K01981]
  127999885: 5S ribosomal RNA [K01981]
  127999886: 5S ribosomal RNA [K01981]
  127999887: 5S ribosomal RNA [K01981]
  127999888: 5S ribosomal RNA [K01981]
  127999889: 5S ribosomal RNA [K01981]
  127999890: 5S ribosomal RNA [K01981]
  127999891: 5S ribosomal RNA [K01981]
  127999892: 5S ribosomal RNA [K01981]
  127999893: 5S ribosomal RNA [K01981]
  127999894: 5S ribosomal RNA [K01981]
  127999895: 5S ribosomal RNA [K01981]
  127999897: 5S ribosomal RNA [K01981]
  127999898: 5S ribosomal RNA [K01981]
  127999899: 5S ribosomal RNA [K01981]
  127999900: 5S ribosomal RNA [K01981]
  127999901: 5S ribosomal RNA [K01981]
  127999902: 5S ribosomal RNA [K01981]
  127999903: 5S ribosomal RNA [K01981]
  127999904: 5S ribosomal RNA [K01981]
  127999905: 5S ribosomal RNA [K01981]
  127999906: 5S ribosomal RNA [K01981]
  127999907: 5S ribosomal RNA [K01981]
  127999908: 5S ribosomal RNA [K01981]
  127999909: 5S ribosomal RNA [K01981]
  127999910: 5S ribosomal RNA [K01981]
  127999911: 5S ribosomal RNA [K01981]
  127999912: 5S ribosomal RNA [K01981]
  127999913: 5S ribosomal RNA [K01981]
  127999914: 5S ribosomal RNA [K01981]
  127999915: 5S ribosomal RNA [K01981]
  127999916: 5S ribosomal RNA [K01981]
  127999917: 5S ribosomal RNA [K01981]
  127999918: 5S ribosomal RNA [K01981]
  127999919: 5S ribosomal RNA [K01981]
  127999920: 5S ribosomal RNA [K01981]
  127999921: 5S ribosomal RNA [K01981]
  127999922: 5S ribosomal RNA [K01981]
  127999923: 5S ribosomal RNA [K01981]
  127999924: 5S ribosomal RNA [K01981]
  127999925: 5S ribosomal RNA [K01981]
  127999926: 5S ribosomal RNA [K01981]
  127999927: 5S ribosomal RNA [K01981]
  127999928: 5S ribosomal RNA [K01981]
  127999929: 5S ribosomal RNA [K01981]
  127999930: 5S ribosomal RNA [K01981]
  127999931: 5S ribosomal RNA [K01981]
  127999932: 5S ribosomal RNA [K01981]
  127999933: 5S ribosomal RNA [K01981]
  127999934: 5S ribosomal RNA [K01981]
  127999935: 5S ribosomal RNA [K01981]
  127999936: 5S ribosomal RNA [K01981]
  127999937: 5S ribosomal RNA [K01981]
  127999938: 5S ribosomal RNA [K01981]
  127999939: 5S ribosomal RNA [K01981]
  127999940: 5S ribosomal RNA [K01981]
  127999941: 5S ribosomal RNA [K01981]
  127999942: 5S ribosomal RNA [K01981]
  127999943: 5S ribosomal RNA [K01981]
  127999944: 5S ribosomal RNA [K01981]
  127999945: 5S ribosomal RNA [K01981]
  127999946: 5S ribosomal RNA [K01981]
  127999947: 5S ribosomal RNA [K01981]
  127999948: 5S ribosomal RNA [K01981]
  127999949: 5S ribosomal RNA [K01981]
  127999950: 5S ribosomal RNA [K01981]
  127999951: 5S ribosomal RNA [K01981]
  127999952: 5S ribosomal RNA [K01981]
  127999953: 5S ribosomal RNA [K01981]
  127999954: 5S ribosomal RNA [K01981]
  127999955: 5S ribosomal RNA [K01981]
  127999956: 5S ribosomal RNA [K01981]
  127999957: 5S ribosomal RNA [K01981]
  127999958: 5S ribosomal RNA [K01981]
  127999959: 5S ribosomal RNA [K01981]
  127999960: 5S ribosomal RNA [K01981]
  127999961: 5S ribosomal RNA [K01981]
  127999962: 5S ribosomal RNA [K01981]
  127999963: 5S ribosomal RNA [K01981]
  127999964: 5S ribosomal RNA [K01981]
  127999965: 5S ribosomal RNA [K01981]
  127999966: 5S ribosomal RNA [K01981]
  127999967: 5S ribosomal RNA [K01981]
  127999968: 5S ribosomal RNA [K01981]
  127999969: 5S ribosomal RNA [K01981]
  127999970: 5S ribosomal RNA [K01981]
  127999971: 5S ribosomal RNA [K01981]
  127999973: 5S ribosomal RNA [K01981]
  127999974: 5S ribosomal RNA [K01981]
  127999975: 5S ribosomal RNA [K01981]
  127999976: 5S ribosomal RNA [K01981]
  127999977: 5S ribosomal RNA [K01981]
  127999978: 5S ribosomal RNA [K01981]
  127999979: 5S ribosomal RNA [K01981]
  127999980: 5S ribosomal RNA [K01981]
  127999981: 5S ribosomal RNA [K01981]
  127999982: 5S ribosomal RNA [K01981]
  127999983: 5S ribosomal RNA [K01981]
  127999984: 5S ribosomal RNA [K01981]
  127999985: 5S ribosomal RNA [K01981]
  127999986: 5S ribosomal RNA [K01981]
  127999987: 5S ribosomal RNA [K01981]
  127999989: 5S ribosomal RNA [K01981]
  127999990: 5S ribosomal RNA [K01981]
  127999991: 5S ribosomal RNA [K01981]
  127999992: 5S ribosomal RNA [K01981]
  127999993: 5S ribosomal RNA [K01981]
  127999994: 5S ribosomal RNA [K01981]
  127999995: 5S ribosomal RNA [K01981]
  127999996: 5S ribosomal RNA [K01981]
  127999997: 5S ribosomal RNA [K01981]
  127999998: 5S ribosomal RNA [K01981]
  127999999: 5S ribosomal RNA [K01981]
  128000000: 5S ribosomal RNA [K01981]
  128000001: 5S ribosomal RNA [K01981]
  128000002: 5S ribosomal RNA [K01981]
  128000003: 5S ribosomal RNA [K01981]
  128000005: 5S ribosomal RNA [K01981]
  128000006: 5S ribosomal RNA [K01981]
  128000007: 5S ribosomal RNA [K01981]
  128000008: 5S ribosomal RNA [K01981]
  128000009: 5S ribosomal RNA [K01981]
  128000010: 5S ribosomal RNA [K01981]
  128000011: 5S ribosomal RNA [K01981]
  128000012: 5S ribosomal RNA [K01981]
  128000013: 5S ribosomal RNA [K01981]
  128000014: 5S ribosomal RNA [K01981]
  128000015: 5S ribosomal RNA [K01981]
  128000016: 5S ribosomal RNA [K01981]
  128000017: 5S ribosomal RNA [K01981]
  128000018: 5S ribosomal RNA [K01981]
  128000019: 5S ribosomal RNA [K01981]
  128000021: 5S ribosomal RNA [K01981]
  128000022: 5S ribosomal RNA [K01981]
  128000023: 5S ribosomal RNA [K01981]
  128000024: 5S ribosomal RNA [K01981]
  128000025: 5S ribosomal RNA [K01981]
  128000026: 5S ribosomal RNA [K01981]
  128000027: 5S ribosomal RNA [K01981]
  128000028: 5S ribosomal RNA [K01981]
  128000029: 5S ribosomal RNA [K01981]
  128000030: 5S ribosomal RNA [K01981]
  128000031: 5S ribosomal RNA [K01981]
  128000032: 5S ribosomal RNA [K01981]
  128000033: 5S ribosomal RNA [K01981]
  128000034: 5S ribosomal RNA [K01981]
  128000035: 5S ribosomal RNA [K01981]
  128000036: 5S ribosomal RNA [K01981]
  128000037: 5S ribosomal RNA [K01981]
  128000038: 5S ribosomal RNA [K01981]
  128000039: 5S ribosomal RNA [K01981]
  128000040: 5S ribosomal RNA [K01981]
  128000041: 5S ribosomal RNA [K01981]
  128000042: 5S ribosomal RNA [K01981]
  128000043: 5S ribosomal RNA [K01981]
  128000044: 5S ribosomal RNA [K01981]
  128000045: 5S ribosomal RNA [K01981]
  128000047: 5S ribosomal RNA [K01981]
  128000048: 5S ribosomal RNA [K01981]
  128000049: 5S ribosomal RNA [K01981]
  128000050: 5S ribosomal RNA [K01981]
  128000051: 5S ribosomal RNA [K01981]
  128000052: 5S ribosomal RNA [K01981]
  128000053: 5S ribosomal RNA [K01981]
  128000054: 5S ribosomal RNA [K01981]
  128000055: 5S ribosomal RNA [K01981]
  128000056: 5S ribosomal RNA [K01981]
  128000057: 5S ribosomal RNA [K01981]
  128000058: 5S ribosomal RNA [K01981]
  128000059: 5S ribosomal RNA [K01981]
  128000060: 5S ribosomal RNA [K01981]
  128000061: 5S ribosomal RNA [K01981]
  128000063: 5S ribosomal RNA [K01981]
  128000064: 5S ribosomal RNA [K01981]
  128000065: 5S ribosomal RNA [K01981]
  128000066: 5S ribosomal RNA [K01981]
  128000067: 5S ribosomal RNA [K01981]
  128000068: 5S ribosomal RNA [K01981]
  128000069: 5S ribosomal RNA [K01981]
  128000070: 5S ribosomal RNA [K01981]
  128000071: 5S ribosomal RNA [K01981]
  128000072: 5S ribosomal RNA [K01981]
  128000073: 5S ribosomal RNA [K01981]
  128000074: 5S ribosomal RNA [K01981]
  128000075: 5S ribosomal RNA [K01981]
  128000076: 5S ribosomal RNA [K01981]
  128000077: 5S ribosomal RNA [K01981]
  128000079: 5S ribosomal RNA [K01981]
  128000080: 5S ribosomal RNA [K01981]
  128000081: 5S ribosomal RNA [K01981]
  128000082: 5S ribosomal RNA [K01981]
  128000083: 5S ribosomal RNA [K01981]
  128000084: 5S ribosomal RNA [K01981]
  128000085: 5S ribosomal RNA [K01981]
  128000086: 5S ribosomal RNA [K01981]
  128000087: 5S ribosomal RNA [K01981]
  128000088: 5S ribosomal RNA [K01981]
  128000090: 5S ribosomal RNA [K01981]
  128000091: 5S ribosomal RNA [K01981]
  128000092: 5S ribosomal RNA [K01981]
  128000093: 5S ribosomal RNA [K01981]
  128000094: 5S ribosomal RNA [K01981]
  128000095: 5S ribosomal RNA [K01981]
  128000096: 5S ribosomal RNA [K01981]
  128000097: 5S ribosomal RNA [K01981]
  128000098: 5S ribosomal RNA [K01981]
  128000099: 5S ribosomal RNA [K01981]
  128000100: 5S ribosomal RNA [K01981]
  128000101: 5S ribosomal RNA [K01981]
  128000102: 5S ribosomal RNA [K01981]
  128000103: 5S ribosomal RNA [K01981]
  128000104: 5S ribosomal RNA [K01981]
  128000106: 5S ribosomal RNA [K01981]
  128000107: 5S ribosomal RNA [K01981]
  128000108: 5S ribosomal RNA [K01981]
  128000109: 5S ribosomal RNA [K01981]
  128000110: 5S ribosomal RNA [K01981]
  128000111: 5S ribosomal RNA [K01981]
  128000112: 5S ribosomal RNA [K01981]
  128000113: 5S ribosomal RNA [K01981]
  128000114: 5S ribosomal RNA [K01981]
  128000115: 5S ribosomal RNA [K01981]
  128000116: 5S ribosomal RNA [K01981]
  128000117: 5S ribosomal RNA [K01981]
  128000118: 5S ribosomal RNA [K01981]
  128000119: 5S ribosomal RNA [K01981]
  128000120: 5S ribosomal RNA [K01981]
  128000122: 5S ribosomal RNA [K01981]
  128000123: 5S ribosomal RNA [K01981]
  128000124: 5S ribosomal RNA [K01981]
  128000125: 5S ribosomal RNA [K01981]
  128000126: 5S ribosomal RNA [K01981]
  128000127: 5S ribosomal RNA [K01981]
  128000128: 5S ribosomal RNA [K01981]
  128000129: 5S ribosomal RNA [K01981]
  128000130: 5S ribosomal RNA [K01981]
  128000131: 5S ribosomal RNA [K01981]
  128000132: 5S ribosomal RNA [K01981]
  128000133: 5S ribosomal RNA [K01981]
  128000134: 5S ribosomal RNA [K01981]
  128000135: 5S ribosomal RNA [K01981]
  128000136: 5S ribosomal RNA [K01981]
  128000138: 5S ribosomal RNA [K01981]
  128000139: 5S ribosomal RNA [K01981]
  128000140: 5S ribosomal RNA [K01981]
  128000141: 5S ribosomal RNA [K01981]
  128000142: 5S ribosomal RNA [K01981]
  128000143: 5S ribosomal RNA [K01981]
  128000144: 5S ribosomal RNA [K01981]
  128000145: 5S ribosomal RNA [K01981]
  128000146: 5S ribosomal RNA [K01981]
  128000147: 5S ribosomal RNA [K01981]
  128000148: 5S ribosomal RNA [K01981]
  128000149: 5S ribosomal RNA [K01981]
  128000150: 5S ribosomal RNA [K01981]
  128000151: 5S ribosomal RNA [K01981]
  128000152: 5S ribosomal RNA [K01981]
  128000153: 5S ribosomal RNA [K01981]
  128000154: 5S ribosomal RNA [K01981]
  128000155: 5S ribosomal RNA [K01981]
  128000156: 5S ribosomal RNA [K01981]
  128000157: 5S ribosomal RNA [K01981]
  128000158: 5S ribosomal RNA [K01981]
  128000159: 5S ribosomal RNA [K01981]
  128000160: 5S ribosomal RNA [K01981]
  128000161: 5S ribosomal RNA [K01981]
  128000162: 5S ribosomal RNA [K01981]
  128000164: 5S ribosomal RNA [K01981]
  128000165: 5S ribosomal RNA [K01981]
  128000166: 5S ribosomal RNA [K01981]
  128000167: 5S ribosomal RNA [K01981]
  128000168: 5S ribosomal RNA [K01981]
  128000169: 5S ribosomal RNA [K01981]
  128000170: 5S ribosomal RNA [K01981]
  128000171: 5S ribosomal RNA [K01981]
  128000172: 5S ribosomal RNA [K01981]
  128000173: 5S ribosomal RNA [K01981]
  128000174: 5S ribosomal RNA [K01981]
  128000175: 5S ribosomal RNA [K01981]
  128000176: 5S ribosomal RNA [K01981]
  128000177: 5S ribosomal RNA [K01981]
  128000178: 5S ribosomal RNA [K01981]
  128000179: 5S ribosomal RNA [K01981]
  128000180: 5S ribosomal RNA [K01981]
  128000181: 5S ribosomal RNA [K01981]
  128000182: 5S ribosomal RNA [K01981]
  128000183: 5S ribosomal RNA [K01981]
  128000184: 5S ribosomal RNA [K01981]
  128000185: 5S ribosomal RNA [K01981]
  128000186: 5S ribosomal RNA [K01981]
  128000187: 5S ribosomal RNA [K01981]
  128000188: 5S ribosomal RNA [K01981]
  128000190: 5S ribosomal RNA [K01981]
  128000191: 5S ribosomal RNA [K01981]
  128000192: 5S ribosomal RNA [K01981]
  128000193: 5S ribosomal RNA [K01981]
  128000194: 5S ribosomal RNA [K01981]
  128000195: 5S ribosomal RNA [K01981]
  128000196: 5S ribosomal RNA [K01981]
  128000197: 5S ribosomal RNA [K01981]
  128000198: 5S ribosomal RNA [K01981]
  128000199: 5S ribosomal RNA [K01981]
  128000200: 5S ribosomal RNA [K01981]
  128000201: 5S ribosomal RNA [K01981]
  128000202: 5S ribosomal RNA [K01981]
  128000203: 5S ribosomal RNA [K01981]
  128000204: 5S ribosomal RNA [K01981]
  128000206: 5S ribosomal RNA [K01981]
  128000207: 5S ribosomal RNA [K01981]
  128000208: 5S ribosomal RNA [K01981]
  128000209: 5S ribosomal RNA [K01981]
  128000210: 5S ribosomal RNA [K01981]
  128000211: 5S ribosomal RNA [K01981]
  128000212: 5S ribosomal RNA [K01981]
  128000213: 5S ribosomal RNA [K01981]
  128000214: 5S ribosomal RNA [K01981]
  128000215: 5S ribosomal RNA [K01981]
  128000216: 5S ribosomal RNA [K01981]
  128000217: 5S ribosomal RNA [K01981]
  128000218: 5S ribosomal RNA [K01981]
  128000219: 5S ribosomal RNA [K01981]
  128000220: 5S ribosomal RNA [K01981]
  128000221: 5S ribosomal RNA [K01981]
  128000222: 5S ribosomal RNA [K01981]
  128000223: 5S ribosomal RNA [K01981]
  128000224: 5S ribosomal RNA [K01981]
  128000225: 5S ribosomal RNA [K01981]
  128000226: 5S ribosomal RNA [K01981]
  128000227: 5S ribosomal RNA [K01981]
  128000228: 5S ribosomal RNA [K01981]
  128000229: 5S ribosomal RNA [K01981]
  128000230: 5S ribosomal RNA [K01981]
  128000232: 5S ribosomal RNA [K01981]
  128000233: 5S ribosomal RNA [K01981]
  128000234: 5S ribosomal RNA [K01981]
  128000235: 5S ribosomal RNA [K01981]
  128000236: 5S ribosomal RNA [K01981]
  128000237: 5S ribosomal RNA [K01981]
  128000238: 5S ribosomal RNA [K01981]
  128000239: 5S ribosomal RNA [K01981]
  128000240: 5S ribosomal RNA [K01981]
  128000241: 5S ribosomal RNA [K01981]
  128000242: 5S ribosomal RNA [K01981]
  128000243: 5S ribosomal RNA [K01981]
  128000244: 5S ribosomal RNA [K01981]
  128000245: 5S ribosomal RNA [K01981]
  128000246: 5S ribosomal RNA [K01981]
  128000248: 5S ribosomal RNA [K01981]
  128000249: 5S ribosomal RNA [K01981]
  128000250: 5S ribosomal RNA [K01981]
  128000251: 5S ribosomal RNA [K01981]
  128000252: 5S ribosomal RNA [K01981]
  128000253: 5S ribosomal RNA [K01981]
  128000254: 5S ribosomal RNA [K01981]
  128000255: 5S ribosomal RNA [K01981]
  128000256: 5S ribosomal RNA [K01981]
  128000257: 5S ribosomal RNA [K01981]
  128000258: 5S ribosomal RNA [K01981]
  128000259: 5S ribosomal RNA [K01981]
  128000260: 5S ribosomal RNA [K01981]
  128000261: 5S ribosomal RNA [K01981]
  128000262: 5S ribosomal RNA [K01981]
  128000263: 5S ribosomal RNA [K01981]
  128000264: 5S ribosomal RNA [K01981]
  128000265: 5S ribosomal RNA [K01981]
  128000266: 5S ribosomal RNA [K01981]
  128000267: 5S ribosomal RNA [K01981]
  128000268: 5S ribosomal RNA [K01981]
  128000269: 5S ribosomal RNA [K01981]
  128000270: 5S ribosomal RNA [K01981]
  128000271: 5S ribosomal RNA [K01981]
  128000272: 5S ribosomal RNA [K01981]
  128000273: 5S ribosomal RNA [K01981]
  128000274: 5S ribosomal RNA [K01981]
  128000275: 5S ribosomal RNA [K01981]
  128000276: 5S ribosomal RNA [K01981]
  128000277: 5S ribosomal RNA [K01981]
  128000278: 5S ribosomal RNA [K01981]
  128000279: 5S ribosomal RNA [K01981]
  128000280: 5S ribosomal RNA [K01981]
  128000281: 5S ribosomal RNA [K01981]
  128000282: 5S ribosomal RNA [K01981]
  128000283: 5S ribosomal RNA [K01981]
  128000284: 5S ribosomal RNA [K01981]
  128000285: 5S ribosomal RNA [K01981]
  128000286: 5S ribosomal RNA [K01981]
  128000287: 5S ribosomal RNA [K01981]
  128000288: 5S ribosomal RNA [K01981]
  128000289: 5S ribosomal RNA [K01981]
  128000290: 5S ribosomal RNA [K01981]
  128000291: 5S ribosomal RNA [K01981]
  128000292: 5S ribosomal RNA [K01981]
  128000294: 5S ribosomal RNA [K01981]
  128000295: 5S ribosomal RNA [K01981]
  128000296: 5S ribosomal RNA [K01981]
  128000297: 5S ribosomal RNA [K01981]
  128000298: 5S ribosomal RNA [K01981]
  128000299: 5S ribosomal RNA [K01981]
  128000300: 5S ribosomal RNA [K01981]
  128000301: 5S ribosomal RNA [K01981]
  128000302: 5S ribosomal RNA [K01981]
  128000303: 5S ribosomal RNA [K01981]
  128000304: 5S ribosomal RNA [K01981]
  128000305: 5S ribosomal RNA [K01981]
  128000306: 5S ribosomal RNA [K01981]
  128000307: 5S ribosomal RNA [K01981]
  128000308: 5S ribosomal RNA [K01981]
  128000309: 5S ribosomal RNA [K01981]
  128000310: 5S ribosomal RNA [K01981]
  128000311: 5S ribosomal RNA [K01981]
  128000312: 5S ribosomal RNA [K01981]
  128000313: 5S ribosomal RNA [K01981]
  128000314: 5S ribosomal RNA [K01981]
  128000315: 5S ribosomal RNA [K01981]
  128000316: 5S ribosomal RNA [K01981]
  128000317: 5S ribosomal RNA [K01981]
  128000318: 5S ribosomal RNA [K01981]
  128000319: 5S ribosomal RNA [K01981]
  128000320: 5S ribosomal RNA [K01981]
  128000321: 5S ribosomal RNA [K01981]
  128000322: 5S ribosomal RNA [K01981]
  128000323: 5S ribosomal RNA [K01981]
  128000324: 5S ribosomal RNA [K01981]
  128000325: 5S ribosomal RNA [K01981]
  128000326: 5S ribosomal RNA [K01981]
  128000327: 5S ribosomal RNA [K01981]
  128000328: 5S ribosomal RNA [K01981]
  128000330: 5S ribosomal RNA [K01981]
  128000331: 5S ribosomal RNA [K01981]
  128000332: 5S ribosomal RNA [K01981]
  128000333: 5S ribosomal RNA [K01981]
  128000334: 5S ribosomal RNA [K01981]
  128000335: 5S ribosomal RNA [K01981]
  128000336: 5S ribosomal RNA [K01981]
  128000337: 5S ribosomal RNA [K01981]
  128000338: 5S ribosomal RNA [K01981]
  128000339: 5S ribosomal RNA [K01981]
  128000340: 5S ribosomal RNA [K01981]
  128000341: 5S ribosomal RNA [K01981]
  128000342: 5S ribosomal RNA [K01981]
  128000343: 5S ribosomal RNA [K01981]
  128000344: 5S ribosomal RNA [K01981]
  128000345: 5S ribosomal RNA [K01981]
  128000346: 5S ribosomal RNA [K01981]
  128000347: 5S ribosomal RNA [K01981]
  128000348: 5S ribosomal RNA [K01981]
  128000349: 5S ribosomal RNA [K01981]
  128000350: 5S ribosomal RNA [K01981]
  128000351: 5S ribosomal RNA [K01981]
  128000352: 5S ribosomal RNA [K01981]
  128000353: 5S ribosomal RNA [K01981]
  128000354: 5S ribosomal RNA [K01981]
  128000355: 5S ribosomal RNA [K01981]
  128000356: 5S ribosomal RNA [K01981]
  128000357: 5S ribosomal RNA [K01981]
  128000358: 5S ribosomal RNA [K01981]
  128000359: 5S ribosomal RNA [K01981]
  128000360: 5S ribosomal RNA [K01981]
  128000361: 5S ribosomal RNA [K01981]
  128000362: 5S ribosomal RNA [K01981]
  128000363: 5S ribosomal RNA [K01981]
  128000364: 5S ribosomal RNA [K01981]
  128000365: 5S ribosomal RNA [K01981]
  128000366: 5S ribosomal RNA [K01981]
  128000367: 5S ribosomal RNA [K01981]
  128000368: 5S ribosomal RNA [K01981]
  128000369: 5S ribosomal RNA [K01981]
  128000370: 5S ribosomal RNA [K01981]
  128000371: 5S ribosomal RNA [K01981]
  128000372: 5S ribosomal RNA [K01981]
  128000373: 5S ribosomal RNA [K01981]
  128000374: 5S ribosomal RNA [K01981]
  128000376: 5S ribosomal RNA [K01981]
  128000377: 5S ribosomal RNA [K01981]
  128000378: 5S ribosomal RNA [K01981]
  128000379: 5S ribosomal RNA [K01981]
  128000380: 5S ribosomal RNA [K01981]
  128000381: 5S ribosomal RNA [K01981]
  128000382: 5S ribosomal RNA [K01981]
  128000383: 5S ribosomal RNA [K01981]
  128000384: 5S ribosomal RNA [K01981]
  128000385: 5S ribosomal RNA [K01981]
  128000387: 5S ribosomal RNA [K01981]
  128000388: 5S ribosomal RNA [K01981]
  128000389: 5S ribosomal RNA [K01981]
  128000390: 5S ribosomal RNA [K01981]
  128000391: 5S ribosomal RNA [K01981]
  128000392: 5S ribosomal RNA [K01981]
  128000393: 5S ribosomal RNA [K01981]
  128000394: 5S ribosomal RNA [K01981]
  128000395: 5S ribosomal RNA [K01981]
  128000396: 5S ribosomal RNA [K01981]
  128000397: 5S ribosomal RNA [K01981]
  128000398: 5S ribosomal RNA [K01981]
  128000399: 5S ribosomal RNA [K01981]
  128000400: 5S ribosomal RNA [K01981]
  128000401: 5S ribosomal RNA [K01981]
  128000403: 5S ribosomal RNA [K01981]
  128000404: 5S ribosomal RNA [K01981]
  128000405: 5S ribosomal RNA [K01981]
  128000406: 5S ribosomal RNA [K01981]
  128000407: 5S ribosomal RNA [K01981]
  128000408: 5S ribosomal RNA [K01981]
  128000409: 5S ribosomal RNA [K01981]
  128000410: 5S ribosomal RNA [K01981]
  128000411: 5S ribosomal RNA [K01981]
  128000412: 5S ribosomal RNA [K01981]
  128000414: 5S ribosomal RNA [K01981]
  128000415: 5S ribosomal RNA [K01981]
  128000416: 5S ribosomal RNA [K01981]
  128000417: 5S ribosomal RNA [K01981]
  128000418: 5S ribosomal RNA [K01981]
  128000419: 5S ribosomal RNA [K01981]
  128000420: 5S ribosomal RNA [K01981]
  128000421: 5S ribosomal RNA [K01981]
  128000422: 5S ribosomal RNA [K01981]
  128000423: 5S ribosomal RNA [K01981]
  128000424: 5S ribosomal RNA [K01981]
  128000425: 5S ribosomal RNA [K01981]
  128000426: 5S ribosomal RNA [K01981]
  128000427: 5S ribosomal RNA [K01981]
  128000428: 5S ribosomal RNA [K01981]
  128000429: 5S ribosomal RNA [K01981]
  128000430: 5S ribosomal RNA [K01981]
  128000431: 5S ribosomal RNA [K01981]
  128000432: 5S ribosomal RNA [K01981]
  128000433: 5S ribosomal RNA [K01981]
  128000434: 5S ribosomal RNA [K01981]
  128000435: 5S ribosomal RNA [K01981]
  128000436: 5S ribosomal RNA [K01981]
  128000437: 5S ribosomal RNA [K01981]
  128000438: 5S ribosomal RNA [K01981]
  128000439: 5S ribosomal RNA [K01981]
  128000440: 5S ribosomal RNA [K01981]
  128000441: 5S ribosomal RNA [K01981]
  128000442: 5S ribosomal RNA [K01981]
  128000443: 5S ribosomal RNA [K01981]
  128000444: 5S ribosomal RNA [K01981]
  128000445: 5S ribosomal RNA [K01981]
  128000446: 5S ribosomal RNA [K01981]
  128000447: 5S ribosomal RNA [K01981]
  128000448: 5S ribosomal RNA [K01981]
  128000449: 5S ribosomal RNA [K01981]
  128000450: 5S ribosomal RNA [K01981]
  128000451: 5S ribosomal RNA [K01981]
  128000452: 5S ribosomal RNA [K01981]
  128000453: 5S ribosomal RNA [K01981]
  128000454: 5S ribosomal RNA [K01981]
  128000455: 5S ribosomal RNA [K01981]
  128000456: 5S ribosomal RNA [K01981]
  128000457: 5S ribosomal RNA [K01981]
  128000458: 5S ribosomal RNA [K01981]
  128000460: 5S ribosomal RNA [K01981]
  128000461: 5S ribosomal RNA [K01981]
  128000462: 5S ribosomal RNA [K01981]
  128000463: 5S ribosomal RNA [K01981]
  128000464: 5S ribosomal RNA [K01981]
  128000465: 5S ribosomal RNA [K01981]
  128000466: 5S ribosomal RNA [K01981]
  128000467: 5S ribosomal RNA [K01981]
  128000468: 5S ribosomal RNA [K01981]
  128000469: 5S ribosomal RNA [K01981]
  128000470: 5S ribosomal RNA [K01981]
  128000471: 5S ribosomal RNA [K01981]
  128000472: 5S ribosomal RNA [K01981]
  128000473: 5S ribosomal RNA [K01981]
  128000474: 5S ribosomal RNA [K01981]
  128000476: 5S ribosomal RNA [K01981]
  128000477: 5S ribosomal RNA [K01981]
  128000478: 5S ribosomal RNA [K01981]
  128000479: 5S ribosomal RNA [K01981]
  128000480: 5S ribosomal RNA [K01981]
  128000481: 5S ribosomal RNA [K01981]
  128000482: 5S ribosomal RNA [K01981]
  128000483: 5S ribosomal RNA [K01981]
  128000484: 5S ribosomal RNA [K01981]
  128000485: 5S ribosomal RNA [K01981]
  128000486: 5S ribosomal RNA [K01981]
  128000487: 5S ribosomal RNA [K01981]
  128000488: 5S ribosomal RNA [K01981]
  128000489: 5S ribosomal RNA [K01981]
  128000490: 5S ribosomal RNA [K01981]
  128000491: 5S ribosomal RNA [K01981]
  128000492: 5S ribosomal RNA [K01981]
  128000493: 5S ribosomal RNA [K01981]
  128000494: 5S ribosomal RNA [K01981]
  128000495: 5S ribosomal RNA [K01981]
  128000496: 5S ribosomal RNA [K01981]
  128000497: 5S ribosomal RNA [K01981]
  128000498: 5S ribosomal RNA [K01981]
  128000499: 5S ribosomal RNA [K01981]
  128000500: 5S ribosomal RNA [K01981]
  128000501: 5S ribosomal RNA [K01981]
  128000502: 5S ribosomal RNA [K01981]
  128000503: 5S ribosomal RNA [K01981]
  128000504: 5S ribosomal RNA [K01981]
  128000505: 5S ribosomal RNA [K01981]
  128000506: 5S ribosomal RNA [K01981]
  128000507: 5S ribosomal RNA [K01981]
  128000508: 5S ribosomal RNA [K01981]
  128000509: 5S ribosomal RNA [K01981]
  128000510: 5S ribosomal RNA [K01981]
  128000512: 5S ribosomal RNA [K01981]
  128000513: 5S ribosomal RNA [K01981]
  128000514: 5S ribosomal RNA [K01981]
  128000515: 5S ribosomal RNA [K01981]
  128000516: 5S ribosomal RNA [K01981]
  128000517: 5S ribosomal RNA [K01981]
  128000518: 5S ribosomal RNA [K01981]
  128000519: 5S ribosomal RNA [K01981]
  128000520: 5S ribosomal RNA [K01981]
  128000521: 5S ribosomal RNA [K01981]
  128000522: 5S ribosomal RNA [K01981]
  128000523: 5S ribosomal RNA [K01981]
  128000524: 5S ribosomal RNA [K01981]
  128000525: 5S ribosomal RNA [K01981]
  128000526: 5S ribosomal RNA [K01981]
  128000527: 5S ribosomal RNA [K01981]
  128000528: 5S ribosomal RNA [K01981]
  128000529: 5S ribosomal RNA [K01981]
  128000530: 5S ribosomal RNA [K01981]
  128000531: 5S ribosomal RNA [K01981]
  128000532: 5S ribosomal RNA [K01981]
  128000533: 5S ribosomal RNA [K01981]
  128000534: 5S ribosomal RNA [K01981]
  128000535: 5S ribosomal RNA [K01981]
  128000536: 5S ribosomal RNA [K01981]
  128000537: 5S ribosomal RNA [K01981]
  128000538: 5S ribosomal RNA [K01981]
  128000539: 5S ribosomal RNA [K01981]
  128000540: 5S ribosomal RNA [K01981]
  128000541: 5S ribosomal RNA [K01981]
  128000542: 5S ribosomal RNA [K01981]
  128000543: 5S ribosomal RNA [K01981]
  128000544: 5S ribosomal RNA [K01981]
  128000545: 5S ribosomal RNA [K01981]
  128000546: 5S ribosomal RNA [K01981]
  128000547: 5S ribosomal RNA [K01981]
  128000548: 5S ribosomal RNA [K01981]
  128000549: 5S ribosomal RNA [K01981]
  128000550: 5S ribosomal RNA [K01981]
  128000551: 5S ribosomal RNA [K01981]
  128000552: 5S ribosomal RNA [K01981]
  128000553: 5S ribosomal RNA [K01981]
  128000554: 5S ribosomal RNA [K01981]
  128000555: 5S ribosomal RNA [K01981]
  128000556: 5S ribosomal RNA [K01981]
  128000557: 5S ribosomal RNA [K01981]
  128000558: 5S ribosomal RNA [K01981]
  128000559: 5S ribosomal RNA [K01981]
  128000560: 5S ribosomal RNA [K01981]
  128000561: 5S ribosomal RNA [K01981]
  128000562: 5S ribosomal RNA [K01981]
  128000563: 5S ribosomal RNA [K01981]
  128000564: 5S ribosomal RNA [K01981]
  128000565: 5S ribosomal RNA [K01981]
  128000566: 5S ribosomal RNA [K01981]
  128000567: 5S ribosomal RNA [K01981]
  128000568: 5S ribosomal RNA [K01981]
  128000569: 5S ribosomal RNA [K01981]
  128000570: 5S ribosomal RNA [K01981]
  128000571: 5S ribosomal RNA [K01981]
  128000572: 5S ribosomal RNA [K01981]
  128000573: 5S ribosomal RNA [K01981]
  128000574: 5S ribosomal RNA [K01981]
  128000575: 5S ribosomal RNA [K01981]
  128000576: 5S ribosomal RNA [K01981]
  128000577: 5S ribosomal RNA [K01981]
  128000578: 5S ribosomal RNA [K01981]
  128000579: 5S ribosomal RNA [K01981]
  128000580: 5S ribosomal RNA [K01981]
  128000581: 5S ribosomal RNA [K01981]
  128000582: 5S ribosomal RNA [K01981]
  128000583: 5S ribosomal RNA [K01981]
  128000584: 5S ribosomal RNA [K01981]
  128000585: 5S ribosomal RNA [K01981]
  128000586: 5S ribosomal RNA [K01981]
  128000587: 5S ribosomal RNA [K01981]
  128000588: 5S ribosomal RNA [K01981]
  128000589: 5S ribosomal RNA [K01981]
  128000590: 5S ribosomal RNA [K01981]
  128000591: 5S ribosomal RNA [K01981]
  128000592: 5S ribosomal RNA [K01981]
  128000593: 5S ribosomal RNA [K01981]
  128000594: 5S ribosomal RNA [K01981]
  128000595: 5S ribosomal RNA [K01981]
  128000596: 5S ribosomal RNA [K01981]
  128000597: 5S ribosomal RNA [K01981]
  128000598: 5S ribosomal RNA [K01981]
  128000599: 5S ribosomal RNA [K01981]
  128000600: 5S ribosomal RNA [K01981]
  128000601: 5S ribosomal RNA [K01981]
  128000602: 5S ribosomal RNA [K01981]
  128000603: 5S ribosomal RNA [K01981]
  128000604: 5S ribosomal RNA [K01981]
  128000605: 5S ribosomal RNA [K01981]
  128000606: 5S ribosomal RNA [K01981]
  128000607: 5S ribosomal RNA [K01981]
  128000608: 5S ribosomal RNA [K01981]
  128000609: 5S ribosomal RNA [K01981]
  128000610: 5S ribosomal RNA [K01981]
  128000611: 5S ribosomal RNA [K01981]
  128000612: 5S ribosomal RNA [K01981]
  128000613: 5S ribosomal RNA [K01981]
  128000614: 5S ribosomal RNA [K01981]
  128000615: 5S ribosomal RNA [K01981]
  128000616: 5S ribosomal RNA [K01981]
  128000617: 5S ribosomal RNA [K01981]
  128000618: 5S ribosomal RNA [K01981]
  128000619: 5S ribosomal RNA [K01981]
  128000620: 5S ribosomal RNA [K01981]
  128000621: 5S ribosomal RNA [K01981]
  128000622: 5S ribosomal RNA [K01981]
  128000623: 5S ribosomal RNA [K01981]
  128000624: 5S ribosomal RNA [K01981]
  128000625: 5S ribosomal RNA [K01981]
  128000626: 5S ribosomal RNA [K01981]
  128000627: 5S ribosomal RNA [K01981]
  128000628: 5S ribosomal RNA [K01981]
  128000629: 5S ribosomal RNA [K01981]
  128000630: 5S ribosomal RNA [K01981]
  128000631: 5S ribosomal RNA [K01981]
  128000632: 5S ribosomal RNA [K01981]
  128000633: 5S ribosomal RNA [K01981]
  128000634: 5S ribosomal RNA [K01981]
  128000635: 5S ribosomal RNA [K01981]
  128000636: 5S ribosomal RNA [K01981]
  128000638: 5S ribosomal RNA [K01981]
  128000639: 5S ribosomal RNA [K01981]
  128000640: 5S ribosomal RNA [K01981]
  128000641: 5S ribosomal RNA [K01981]
  128000642: 5S ribosomal RNA [K01981]
  128000643: 5S ribosomal RNA [K01981]
  128000644: 5S ribosomal RNA [K01981]
  128000645: 5S ribosomal RNA [K01981]
  128000646: 5S ribosomal RNA [K01981]
  128000647: 5S ribosomal RNA [K01981]
  128000648: 5S ribosomal RNA [K01981]
  128000649: 5S ribosomal RNA [K01981]
  128000650: 5S ribosomal RNA [K01981]
  128000651: 5S ribosomal RNA [K01981]
  128000652: 5S ribosomal RNA [K01981]
  128000653: 5S ribosomal RNA [K01981]
  128000654: 5S ribosomal RNA [K01981]
  128000655: 5S ribosomal RNA [K01981]
  128000656: 5S ribosomal RNA [K01981]
  128000657: 5S ribosomal RNA [K01981]
  128000658: 5S ribosomal RNA [K01981]
  128000659: 5S ribosomal RNA [K01981]
  128000660: 5S ribosomal RNA [K01981]
  128000661: 5S ribosomal RNA [K01981]
  128000662: 5S ribosomal RNA [K01981]
  128000664: 5S ribosomal RNA [K01981]
  128000665: 5S ribosomal RNA [K01981]
  128000666: 5S ribosomal RNA [K01981]
  128000667: 5S ribosomal RNA [K01981]
  128000668: 5S ribosomal RNA [K01981]
  128000669: 5S ribosomal RNA [K01981]
  128000670: 5S ribosomal RNA [K01981]
  128000671: 5S ribosomal RNA [K01981]
  128000672: 5S ribosomal RNA [K01981]
  128000673: 5S ribosomal RNA [K01981]
  128000674: 5S ribosomal RNA [K01981]
  128000675: 5S ribosomal RNA [K01981]
  128000676: 5S ribosomal RNA [K01981]
  128000677: 5S ribosomal RNA [K01981]
  128000678: 5S ribosomal RNA [K01981]
  128000680: 5S ribosomal RNA [K01981]
  128000681: 5S ribosomal RNA [K01981]
  128000682: 5S ribosomal RNA [K01981]
  128000683: 5S ribosomal RNA [K01981]
  128000684: 5S ribosomal RNA [K01981]
  128000685: 5S ribosomal RNA [K01981]
  128000686: 5S ribosomal RNA [K01981]
  128000687: 5S ribosomal RNA [K01981]
  128000688: 5S ribosomal RNA [K01981]
  128000689: 5S ribosomal RNA [K01981]
  128000690: 5S ribosomal RNA [K01981]
  128000691: 5S ribosomal RNA [K01981]
  128000692: 5S ribosomal RNA [K01981]
  128000693: 5S ribosomal RNA [K01981]
  128000694: 5S ribosomal RNA [K01981]
  128000696: 5S ribosomal RNA [K01981]
  128000697: 5S ribosomal RNA [K01981]
  128000698: 5S ribosomal RNA [K01981]
  128000699: 5S ribosomal RNA [K01981]
  128000700: 5S ribosomal RNA [K01981]
  128000701: 5S ribosomal RNA [K01981]
  128000702: 5S ribosomal RNA [K01981]
  128000703: 5S ribosomal RNA [K01981]
  128000704: 5S ribosomal RNA [K01981]
  128000705: 5S ribosomal RNA [K01981]
  128000706: 5S ribosomal RNA [K01981]
  128000707: 5S ribosomal RNA [K01981]
  128000708: 5S ribosomal RNA [K01981]
  128000709: 5S ribosomal RNA [K01981]
  128000710: 5S ribosomal RNA [K01981]
  128000711: 5S ribosomal RNA [K01981]
  128000712: 5S ribosomal RNA [K01981]
  128000713: 5S ribosomal RNA [K01981]
  128000714: 5S ribosomal RNA [K01981]
  128000715: 5S ribosomal RNA [K01981]
  128000716: 5S ribosomal RNA [K01981]
  128000717: 5S ribosomal RNA [K01981]
  128000718: 5S ribosomal RNA [K01981]
  128000719: 5S ribosomal RNA [K01981]
  128000720: 5S ribosomal RNA [K01981]
  128000722: 5S ribosomal RNA [K01981]
  128000723: 5S ribosomal RNA [K01981]
  128000724: 5S ribosomal RNA [K01981]
  128000725: 5S ribosomal RNA [K01981]
  128000726: 5S ribosomal RNA [K01981]
  128000727: 5S ribosomal RNA [K01981]
  128000728: 5S ribosomal RNA [K01981]
  128000729: 5S ribosomal RNA [K01981]
  128000730: 5S ribosomal RNA [K01981]
  128000731: 5S ribosomal RNA [K01981]
  128000732: 5S ribosomal RNA [K01981]
  128000733: 5S ribosomal RNA [K01981]
  128000734: 5S ribosomal RNA [K01981]
  128000735: 5S ribosomal RNA [K01981]
  128000736: 5S ribosomal RNA [K01981]
  128000737: 5S ribosomal RNA [K01981]
  128000738: 5S ribosomal RNA [K01981]
  128000739: 5S ribosomal RNA [K01981]
  128000740: 5S ribosomal RNA [K01981]
  128000741: 5S ribosomal RNA [K01981]
  128000742: 5S ribosomal RNA [K01981]
  128000743: 5S ribosomal RNA [K01981]
  128000744: 5S ribosomal RNA [K01981]
  128000745: 5S ribosomal RNA [K01981]
  128000746: 5S ribosomal RNA [K01981]
  128000748: 5S ribosomal RNA [K01981]
  128000749: 5S ribosomal RNA [K01981]
  128000750: 5S ribosomal RNA [K01981]
  128000751: 5S ribosomal RNA [K01981]
  128000752: 5S ribosomal RNA [K01981]
  128000753: 5S ribosomal RNA [K01981]
  128000754: 5S ribosomal RNA [K01981]
  128000755: 5S ribosomal RNA [K01981]
  128000756: 5S ribosomal RNA [K01981]
  128000757: 5S ribosomal RNA [K01981]
  128000759: 5S ribosomal RNA [K01981]
  128000760: 5S ribosomal RNA [K01981]
  128000761: 5S ribosomal RNA [K01981]
  128000762: 5S ribosomal RNA [K01981]
  128000763: 5S ribosomal RNA [K01981]
  128000764: 5S ribosomal RNA [K01981]
  128000765: 5S ribosomal RNA [K01981]
  128000766: 5S ribosomal RNA [K01981]
  128000767: 5S ribosomal RNA [K01981]
  128000768: 5S ribosomal RNA [K01981]
  128000769: 5S ribosomal RNA [K01981]
  128000770: 5S ribosomal RNA [K01981]
  128000771: 5S ribosomal RNA [K01981]
  128000772: 5S ribosomal RNA [K01981]
  128000773: 5S ribosomal RNA [K01981]
  128000775: 5S ribosomal RNA [K01981]
  128000776: 5S ribosomal RNA [K01981]
  128000777: 5S ribosomal RNA [K01981]
  128000778: 5S ribosomal RNA [K01981]
  128000779: 5S ribosomal RNA [K01981]
  128000780: 5S ribosomal RNA [K01981]
  128000781: 5S ribosomal RNA [K01981]
  128000782: 5S ribosomal RNA [K01981]
  128000783: 5S ribosomal RNA [K01981]
  128000784: 5S ribosomal RNA [K01981]
  128000785: 5S ribosomal RNA [K01981]
  128000786: 5S ribosomal RNA [K01981]
  128000787: 5S ribosomal RNA [K01981]
  128000788: 5S ribosomal RNA [K01981]
  128000789: 5S ribosomal RNA [K01981]
  128000790: 5S ribosomal RNA [K01981]
  128000791: 5S ribosomal RNA [K01981]
  128000792: 5S ribosomal RNA [K01981]
  128000793: 5S ribosomal RNA [K01981]
  128000794: 5S ribosomal RNA [K01981]
  128000795: 5S ribosomal RNA [K01981]
  128000796: 5S ribosomal RNA [K01981]
  128000797: 5S ribosomal RNA [K01981]
  128000798: 5S ribosomal RNA [K01981]
  128000799: 5S ribosomal RNA [K01981]
  128000800: 5S ribosomal RNA [K01981]
  128000801: 5S ribosomal RNA [K01981]
  128000802: 5S ribosomal RNA [K01981]
  128000803: 5S ribosomal RNA [K01981]
  128000804: 5S ribosomal RNA [K01981]
  128000805: 5S ribosomal RNA [K01981]
  128000806: 5S ribosomal RNA [K01981]
  128000807: 5S ribosomal RNA [K01981]
  128000808: 5S ribosomal RNA [K01981]
  128000809: 5S ribosomal RNA [K01981]
  128000811: 5S ribosomal RNA [K01981]
  128000812: 5S ribosomal RNA [K01981]
  128000813: 5S ribosomal RNA [K01981]
  128000814: 5S ribosomal RNA [K01981]
  128000815: 5S ribosomal RNA [K01981]
  128000816: 5S ribosomal RNA [K01981]
  128000817: 5S ribosomal RNA [K01981]
  128000818: 5S ribosomal RNA [K01981]
  128000819: 5S ribosomal RNA [K01981]
  128000820: 5S ribosomal RNA [K01981]
  128000821: 5S ribosomal RNA [K01981]
  128000822: 5S ribosomal RNA [K01981]
  128000823: 5S ribosomal RNA [K01981]
  128000824: 5S ribosomal RNA [K01981]
  128000825: 5S ribosomal RNA [K01981]
  128000827: 5S ribosomal RNA [K01981]
  128000828: 5S ribosomal RNA [K01981]
  128000829: 5S ribosomal RNA [K01981]
  128000830: 5S ribosomal RNA [K01981]
  128000831: 5S ribosomal RNA [K01981]
  128000832: 5S ribosomal RNA [K01981]
  128000833: 5S ribosomal RNA [K01981]
  128000834: 5S ribosomal RNA [K01981]
  128000835: 5S ribosomal RNA [K01981]
  128000836: 5S ribosomal RNA [K01981]
  128000837: 5S ribosomal RNA [K01981]
  128000838: 5S ribosomal RNA [K01981]
  128000839: 5S ribosomal RNA [K01981]
  128000840: 5S ribosomal RNA [K01981]
  128000841: 5S ribosomal RNA [K01981]
  128000843: 5S ribosomal RNA [K01981]
  128000844: 5S ribosomal RNA [K01981]
  128000845: 5S ribosomal RNA [K01981]
  128000846: 5S ribosomal RNA [K01981]
  128000847: 5S ribosomal RNA [K01981]
  128000848: 5S ribosomal RNA [K01981]
  128000849: 5S ribosomal RNA [K01981]
  128000850: 5S ribosomal RNA [K01981]
  128000851: 5S ribosomal RNA [K01981]
  128000852: 5S ribosomal RNA [K01981]
  128000854: 5S ribosomal RNA [K01981]
  128000855: 5S ribosomal RNA [K01981]
  128000856: 5S ribosomal RNA [K01981]
  128000857: 5S ribosomal RNA [K01981]
  128000858: 5S ribosomal RNA [K01981]
  128000859: 5S ribosomal RNA [K01981]
  128000860: 5S ribosomal RNA [K01981]
  128000861: 5S ribosomal RNA [K01981]
  128000862: 5S ribosomal RNA [K01981]
  128000863: 5S ribosomal RNA [K01981]
  128000864: 5S ribosomal RNA [K01981]
  128000865: 5S ribosomal RNA [K01981]
  128000866: 5S ribosomal RNA [K01981]
  128000867: 5S ribosomal RNA [K01981]
  128000868: 5S ribosomal RNA [K01981]
  128000870: 5S ribosomal RNA [K01981]
  128000871: 5S ribosomal RNA [K01981]
  128000872: 5S ribosomal RNA [K01981]
  128000873: 5S ribosomal RNA [K01981]
  128000874: 5S ribosomal RNA [K01981]
  128000875: 5S ribosomal RNA [K01981]
  128000876: 5S ribosomal RNA [K01981]
  128000877: 5S ribosomal RNA [K01981]
  128000878: 5S ribosomal RNA [K01981]
  128000879: 5S ribosomal RNA [K01981]
